Organism: Tripterygium wilfordii
Source: MapMan bin assignment (PLAZA 5.0)

Genes assigned to this bin (2):
- TWI38G1202
- TWI39G0456

MapMan bin: Protein translocation > mitochondrion > inner mitochondrion membrane TIM translocation system > phosphatase component Tim50
Identifier: 23.2.3.7
Parent bin: Protein translocation > mitochondrion > inner mitochondrion membrane TIM translocation system
